Regulon: glysoja_035497 targets
Species: Glycine soja
Database: PlantRegMap
Method: promoter motif matches that lie in conserved elements or pass the FunTFBS conservation filter

Targets with a functional binding site (FunTFBS) (129):
glysoja_046495, glysoja_018236, glysoja_019027, glysoja_022306, glysoja_018626, glysoja_025484, glysoja_013457, glysoja_022008, glysoja_007043, glysoja_000726, glysoja_000854, glysoja_010654, glysoja_042310, glysoja_018427, glysoja_007857, glysoja_030908, glysoja_010106, glysoja_016309, glysoja_013791, glysoja_013058, glysoja_022687, glysoja_007838, glysoja_001293, glysoja_049069, glysoja_016274,
glysoja_049297, glysoja_025119, glysoja_011389, glysoja_025536, glysoja_045214, glysoja_004595, glysoja_006946, glysoja_034290, glysoja_007622, glysoja_004927, glysoja_007324, glysoja_005626, glysoja_002605, glysoja_014639, glysoja_047677, glysoja_010185, glysoja_043904, glysoja_021725, glysoja_017446, glysoja_041357, glysoja_013835, glysoja_043117, glysoja_006403, glysoja_025275, glysoja_016540,
glysoja_039796, glysoja_020527, glysoja_003543, glysoja_046980, glysoja_006469, glysoja_048391, glysoja_008900, glysoja_009616, glysoja_015370, glysoja_011921, glysoja_001865, glysoja_015866, glysoja_027384, glysoja_049240, glysoja_045248, glysoja_022585, glysoja_012889, glysoja_046436, glysoja_021117, glysoja_022250, glysoja_028016, glysoja_019673, glysoja_042128, glysoja_016822, glysoja_001121,
glysoja_038084, glysoja_033360, glysoja_048626, glysoja_015197, glysoja_045756, glysoja_029113, glysoja_040785, glysoja_009521, glysoja_001636, glysoja_010821, glysoja_022294, glysoja_006298, glysoja_003032, glysoja_008611, glysoja_048290, glysoja_020698, glysoja_001603, glysoja_024603, glysoja_030824, glysoja_032349, glysoja_028571, glysoja_034914, glysoja_023406, glysoja_010835, glysoja_045555,
glysoja_006714, glysoja_003601, glysoja_027910, glysoja_048446, glysoja_036553, glysoja_023844, glysoja_040756, glysoja_027630, glysoja_025028, glysoja_047992, glysoja_019194, glysoja_013535, glysoja_014644, glysoja_009214, glysoja_020467, glysoja_013098, glysoja_039397, glysoja_039931, glysoja_018387, glysoja_043687, glysoja_001006, glysoja_032362, glysoja_020447, glysoja_042527, glysoja_008092,
glysoja_001770, glysoja_001599, glysoja_013021, glysoja_005727

Targets with a motif in a conserved element (619):
glysoja_000059, glysoja_000154, glysoja_000208, glysoja_000398, glysoja_000471, glysoja_000518, glysoja_000552, glysoja_000556, glysoja_000575, glysoja_000596, glysoja_000728, glysoja_000849, glysoja_000850, glysoja_000957, glysoja_001106, glysoja_001161, glysoja_001220, glysoja_001247, glysoja_001357, glysoja_001369, glysoja_001401, glysoja_001408, glysoja_001469, glysoja_001517, glysoja_001524,
glysoja_001588, glysoja_001628, glysoja_001664, glysoja_001715, glysoja_001831, glysoja_001859, glysoja_001893, glysoja_002015, glysoja_002051, glysoja_002062, glysoja_002085, glysoja_002291, glysoja_002358, glysoja_002360, glysoja_002476, glysoja_002477, glysoja_002543, glysoja_002597, glysoja_002644, glysoja_002668, glysoja_002711, glysoja_002835, glysoja_002993, glysoja_002995, glysoja_003017,
glysoja_003257, glysoja_003351, glysoja_003368, glysoja_003444, glysoja_003707, glysoja_003713, glysoja_003783, glysoja_003820, glysoja_003838, glysoja_003918, glysoja_003973, glysoja_004002, glysoja_004023, glysoja_004128, glysoja_004165, glysoja_004287, glysoja_004322, glysoja_004387, glysoja_004396, glysoja_004526, glysoja_004742, glysoja_004839, glysoja_004926, glysoja_004984, glysoja_005015,
glysoja_005163, glysoja_005237, glysoja_005311, glysoja_005394, glysoja_005474, glysoja_005518, glysoja_005532, glysoja_005604, glysoja_005654, glysoja_005748, glysoja_005750, glysoja_005766, glysoja_005929, glysoja_005988, glysoja_006109, glysoja_006116, glysoja_006180, glysoja_006235, glysoja_006342, glysoja_006371, glysoja_006373, glysoja_006384, glysoja_006439, glysoja_006519, glysoja_006580,
glysoja_006620, glysoja_006823, glysoja_006892, glysoja_006983, glysoja_007047, glysoja_007102, glysoja_007156, glysoja_007275, glysoja_007390, glysoja_007411, glysoja_007479, glysoja_007525, glysoja_007648, glysoja_007707, glysoja_007816, glysoja_007949, glysoja_008005, glysoja_008102, glysoja_008304, glysoja_008373, glysoja_008440, glysoja_008467, glysoja_008646, glysoja_008683, glysoja_008724,
glysoja_008868, glysoja_008956, glysoja_009029, glysoja_009035, glysoja_009114, glysoja_009158, glysoja_009221, glysoja_009260, glysoja_009275, glysoja_009304, glysoja_009346, glysoja_009406, glysoja_009463, glysoja_009517, glysoja_009664, glysoja_009697, glysoja_009724, glysoja_010002, glysoja_010028, glysoja_010040, glysoja_010285, glysoja_010298, glysoja_010578, glysoja_010602, glysoja_010658,
glysoja_010823, glysoja_010844, glysoja_010894, glysoja_011058, glysoja_011177, glysoja_011260, glysoja_011328, glysoja_011572, glysoja_011842, glysoja_011859, glysoja_011885, glysoja_012028, glysoja_012056, glysoja_012189, glysoja_012230, glysoja_012287, glysoja_012337, glysoja_012516, glysoja_012582, glysoja_012670, glysoja_012709, glysoja_012724, glysoja_012809, glysoja_012843, glysoja_012909,
glysoja_012913, glysoja_012984, glysoja_013056, glysoja_013077, glysoja_013107, glysoja_013121, glysoja_013199, glysoja_013254, glysoja_013293, glysoja_013360, glysoja_013366, glysoja_013421, glysoja_013446, glysoja_013453, glysoja_013500, glysoja_013636, glysoja_013656, glysoja_013702, glysoja_013758, glysoja_013808, glysoja_013914, glysoja_013957, glysoja_014020, glysoja_014036, glysoja_014166,
glysoja_014177, glysoja_014264, glysoja_014275, glysoja_014296, glysoja_014313, glysoja_014412, glysoja_014433, glysoja_014443, glysoja_014500, glysoja_014548, glysoja_014738, glysoja_014835, glysoja_014948, glysoja_014976, glysoja_015127, glysoja_015140, glysoja_015311, glysoja_015313, glysoja_015432, glysoja_015546, glysoja_015564, glysoja_015603, glysoja_015647, glysoja_015696, glysoja_015745,
glysoja_015761, glysoja_015783, glysoja_015788, glysoja_015798, glysoja_015807, glysoja_015818, glysoja_015833, glysoja_015951, glysoja_015984, glysoja_015995, glysoja_016145, glysoja_016461, glysoja_016654, glysoja_016657, glysoja_016764, glysoja_016808, glysoja_016926, glysoja_016954, glysoja_017045, glysoja_017047, glysoja_017095, glysoja_017176, glysoja_017177, glysoja_017265, glysoja_017376,
glysoja_017413, glysoja_017416, glysoja_017494, glysoja_017525, glysoja_017529, glysoja_017567, glysoja_017593, glysoja_017719, glysoja_017775, glysoja_017882, glysoja_017925, glysoja_017959, glysoja_017965, glysoja_017974, glysoja_017986, glysoja_018118, glysoja_018215, glysoja_018298, glysoja_018329, glysoja_018343, glysoja_018504, glysoja_018569, glysoja_018782, glysoja_018994, glysoja_019055,
glysoja_019103, glysoja_019159, glysoja_019166, glysoja_019249, glysoja_019355, glysoja_019484, glysoja_019527, glysoja_019553, glysoja_019720, glysoja_019747, glysoja_019785, glysoja_019796, glysoja_019931, glysoja_019932, glysoja_020048, glysoja_020158, glysoja_020183, glysoja_020431, glysoja_020481, glysoja_020972, glysoja_021045, glysoja_021127, glysoja_021177, glysoja_021196, glysoja_021203,
glysoja_021306, glysoja_021377, glysoja_021569, glysoja_021620, glysoja_021664, glysoja_021680, glysoja_021840, glysoja_021922, glysoja_022007, glysoja_022029, glysoja_022116, glysoja_022147, glysoja_022171, glysoja_022238, glysoja_022558, glysoja_022635, glysoja_022650, glysoja_022761, glysoja_022785, glysoja_023105, glysoja_023179, glysoja_023185, glysoja_023422, glysoja_023450, glysoja_023457,
glysoja_023467, glysoja_023586, glysoja_023587, glysoja_023618, glysoja_023682, glysoja_023707, glysoja_023754, glysoja_023763, glysoja_023833, glysoja_024086, glysoja_024098, glysoja_024121, glysoja_024383, glysoja_024450, glysoja_024493, glysoja_024496, glysoja_024518, glysoja_024560, glysoja_024604, glysoja_024666, glysoja_024671, glysoja_024720, glysoja_024946, glysoja_025144, glysoja_025373,
glysoja_025398, glysoja_025617, glysoja_025682, glysoja_025744, glysoja_025761, glysoja_025762, glysoja_025797, glysoja_025913, glysoja_025914, glysoja_025967, glysoja_025968, glysoja_025992, glysoja_026095, glysoja_026193, glysoja_026340, glysoja_026352, glysoja_026360, glysoja_026559, glysoja_026945, glysoja_026959, glysoja_027043, glysoja_027054, glysoja_027116, glysoja_027147, glysoja_027265,
glysoja_027302, glysoja_027304, glysoja_027318, glysoja_027415, glysoja_027599, glysoja_027604, glysoja_027770, glysoja_027818, glysoja_027820, glysoja_027821, glysoja_027880, glysoja_028006, glysoja_028034, glysoja_028096, glysoja_028104, glysoja_028114, glysoja_028157, glysoja_028158, glysoja_028205, glysoja_028208, glysoja_028218, glysoja_028283, glysoja_028333, glysoja_028335, glysoja_028347,
glysoja_028354, glysoja_028362, glysoja_028449, glysoja_028475, glysoja_028555, glysoja_028992, glysoja_028998, glysoja_029019, glysoja_029138, glysoja_029171, glysoja_029235, glysoja_029243, glysoja_029337, glysoja_029367, glysoja_029400, glysoja_029464, glysoja_029555, glysoja_029596, glysoja_029639, glysoja_029814, glysoja_029856, glysoja_029874, glysoja_029897, glysoja_029925, glysoja_029962,
glysoja_029974, glysoja_030060, glysoja_030078, glysoja_030170, glysoja_030189, glysoja_030271, glysoja_030453, glysoja_030479, glysoja_030531, glysoja_030604, glysoja_030800, glysoja_030809, glysoja_030834, glysoja_030895, glysoja_031022, glysoja_031033, glysoja_031055, glysoja_031228, glysoja_031375, glysoja_031400, glysoja_031461, glysoja_031511, glysoja_031526, glysoja_031603, glysoja_031855,
glysoja_031876, glysoja_031993, glysoja_032079, glysoja_032195, glysoja_032299, glysoja_032572, glysoja_032693, glysoja_032799, glysoja_032837, glysoja_032949, glysoja_033016, glysoja_033062, glysoja_033081, glysoja_033300, glysoja_033352, glysoja_033358, glysoja_033565, glysoja_033656, glysoja_033789, glysoja_033797, glysoja_033827, glysoja_033839, glysoja_034096, glysoja_034146, glysoja_034379,
glysoja_034386, glysoja_034449, glysoja_034508, glysoja_034633, glysoja_034759, glysoja_034823, glysoja_034893, glysoja_035187, glysoja_035272, glysoja_035300, glysoja_035421, glysoja_035765, glysoja_035767, glysoja_035768, glysoja_035781, glysoja_036052, glysoja_036143, glysoja_036164, glysoja_036208, glysoja_036319, glysoja_036372, glysoja_036446, glysoja_036447, glysoja_036531, glysoja_036756,
glysoja_037029, glysoja_037071, glysoja_037153, glysoja_037517, glysoja_037558, glysoja_037603, glysoja_037679, glysoja_037686, glysoja_037696, glysoja_037722, glysoja_037795, glysoja_037797, glysoja_037950, glysoja_038191, glysoja_038251, glysoja_038348, glysoja_038358, glysoja_038544, glysoja_038615, glysoja_038661, glysoja_038787, glysoja_038912, glysoja_039118, glysoja_039171, glysoja_039227,
glysoja_039367, glysoja_039456, glysoja_039500, glysoja_039832, glysoja_040000, glysoja_040141, glysoja_040174, glysoja_040305, glysoja_040350, glysoja_040374, glysoja_040464, glysoja_040493, glysoja_040499, glysoja_040580, glysoja_040632, glysoja_040691, glysoja_040871, glysoja_041382, glysoja_041411, glysoja_041436, glysoja_041471, glysoja_041560, glysoja_041695, glysoja_041741, glysoja_041744,
glysoja_041845, glysoja_041846, glysoja_041954, glysoja_041970, glysoja_042018, glysoja_042044, glysoja_042045, glysoja_042162, glysoja_042197, glysoja_042243, glysoja_042552, glysoja_042685, glysoja_042791, glysoja_042845, glysoja_042847, glysoja_042851, glysoja_042853, glysoja_042914, glysoja_043326, glysoja_043437, glysoja_043492, glysoja_043690, glysoja_043813, glysoja_043838, glysoja_043989,
glysoja_044061, glysoja_044363, glysoja_044412, glysoja_044444, glysoja_044445, glysoja_044541, glysoja_044737, glysoja_045203, glysoja_045315, glysoja_045386, glysoja_045399, glysoja_045405, glysoja_045487, glysoja_045509, glysoja_045549, glysoja_045686, glysoja_045879, glysoja_045888, glysoja_045949, glysoja_046116, glysoja_046152, glysoja_046475, glysoja_046707, glysoja_046772, glysoja_047135,
glysoja_047148, glysoja_047181, glysoja_047582, glysoja_047910, glysoja_048181, glysoja_048213, glysoja_048218, glysoja_048426, glysoja_048473, glysoja_048497, glysoja_048580, glysoja_048881, glysoja_048911, glysoja_048924, glysoja_049334, glysoja_049701, glysoja_049744, glysoja_049751, glysoja_049805
